Isopentenyl diphosphate biosynthesis via DXP pathway in Pseudomonas reinekei

Class: Isoprenoid biosynthesis. Proteins placed by automatic annotation (unreviewed entries).

Sub-pathway: isopentenyl diphosphate from 1-deoxy-D-xylulose 5-phosphate
Step 1 of 6: 1-deoxy-D-xylulose-5-phosphate reductoisomerase (EC 1.1.1.267). Genes: dxr (BVK86_12615, A0A1H0L2K6)
  2-C-methyl-D-erythritol 4-phosphate + NADP(+) = 1-deoxy-D-xylulose 5-phosphate + NADPH + H(+) [RHEA:13717]
Step 2 of 6: 2-C-methyl-D-erythritol 4-phosphate cytidylyltransferase (EC 2.7.7.60). Genes: ispD (BVK86_12695, A0A1H0KZW4)
  2-C-methyl-D-erythritol 4-phosphate + CTP + H(+) = 4-CDP-2-C-methyl-D-erythritol + diphosphate [RHEA:13429]
Step 3 of 6: 4-(cytidine 5'-diphospho)-2-C-methyl-D-erythritol kinase (EC 2.7.1.148). Genes: ispE (BVK86_06815, A0A1H0RI54)
  4-CDP-2-C-methyl-D-erythritol + ATP = 4-CDP-2-C-methyl-D-erythritol 2-phosphate + ADP + H(+) [RHEA:18437]
Step 4 of 6: 2-C-methyl-D-erythritol 2,4-cyclodiphosphate synthase (EC 4.6.1.12). Genes: ispF (BVK86_12715, A0A1H0KYX7)
  4-CDP-2-C-methyl-D-erythritol 2-phosphate = 2-C-methyl-D-erythritol 2,4-cyclic diphosphate + CMP [RHEA:23864]
Step 5 of 6: (E)-4-hydroxy-3-methylbut-2-enyl-diphosphate synthase (flavodoxin) (EC 1.17.7.3). Genes: ispG (BVK86_11865, A0A1H0LMF7)
  (2E)-4-hydroxy-3-methylbut-2-enyl diphosphate + oxidized [flavodoxin] + H2O + 2 H(+) = 2-C-methyl-D-erythritol 2,4-cyclic diphosphate + reduced [flavodoxin] [RHEA:43604]
Step 6 of 6: 4-hydroxy-3-methylbut-2-enyl diphosphate reductase (EC 1.17.7.4). Genes: ispH (BVK86_21795, A0A1H0RAF1)
  dimethylallyl diphosphate + 2 oxidized [2Fe-2S]-[ferredoxin] + H2O = (2E)-4-hydroxy-3-methylbut-2-enyl diphosphate + 2 reduced [2Fe-2S]-[ferredoxin] + 2 H(+) [RHEA:24825]
  isopentenyl diphosphate + 2 oxidized [2Fe-2S]-[ferredoxin] + H2O = (2E)-4-hydroxy-3-methylbut-2-enyl diphosphate + 2 reduced [2Fe-2S]-[ferredoxin] + 2 H(+) [RHEA:24488]
